Ergosterol biosynthesis in Tortispora caseinolytica NRRL Y-17796

Class: Steroid metabolism. Proteins placed by automatic annotation (unreviewed entries).

Other members. Genes: CANCADRAFT_148155 (A0A1E4TH40), CANCADRAFT_83603 (A0A1E4TKD1)
